Phosphatidylglycerol biosynthesis in Anser brachyrhynchus

Class: Phospholipid metabolism. Proteins placed by automatic annotation (unreviewed entries).

Sub-pathway: phosphatidylglycerol from CDP-diacylglycerol
Step 1 of 2: CDP-diacylglycerol--glycerol-3-phosphate 1-phosphatidyltransferase (EC 2.7.8.5). Genes: PGS1 (A0A8B9C0V8)
  a CDP-1,2-diacyl-sn-glycerol + sn-glycerol 3-phosphate = a 1,2-diacyl-sn-glycero-3-phospho-(1'-sn-glycero-3'-phosphate) + CMP + H(+) [RHEA:12593]
